Lipoprotein biosynthesis (signal peptide cleavage) in Actinorugispora endophytica

Class: Protein modification. Proteins placed by automatic annotation (unreviewed entries).

Other members. Genes: lspA (EV190_1403, A0A4R6UCE0)
